Pathway: Sulfur relay system - Podospora anserina
KEGG pathway pan04122
Organism: Podospora anserina (Eukaryotes > Fungi > Ascomycetes > Sordariomycetes)
The steps and any description are KEGG's general ones. This genome's genes are matched to them by orthology.
Class: Genetic Information Processing > Folding, sorting and degradation

Ubiquitin and ubiquitin-like proteins (Ubls) are signalling messengers that control many cellular functions, such as cell proliferation, apoptosis, and DNA repair. It is suggested that Ub-protein modification evolved from prokaryotic sulfurtransfer systems. Molybdenum cofactor (Moco) and thiamin are sulfur-containing cofactors whose biosynthesis includes a key sulfur transfer step that uses unique sulfur carrier proteins, MoaD and ThiS. Ubiquitin, MoaD, and ThiS are all structurally related proteins whose C-termini are activated through adenylation by homologous E1-like enzymes. s2T biosynthesis may share similar chemistry with Moco and thiamin synthesis. In Saccharomyces cerevisiae, Urm1 and Uba4 function as part of a ubl protein conjugation system, though they have sequence homology to bacterial sulfur-transfer enzymes and the ability to function in sulfur transfer.

Interactions and regulation (reference wiring, genes placed by orthology)
- Key: -> activation, -| inhibition, => induced expression, =| repressed expression, --- binding, -+- dissociation, ..> indirect effect, -/- lost interaction, ... state change.
- PODANSg7828 [iscS] -> PODANSg2401 [TST]/PODANSg7559 [TST]
- PODANSg2401 [TST]/PODANSg7559 [TST] -> PODANSg09881 [MOCS3]
- PODANSg2945 [CTU1] -> PODANSg5509 [CTU2]
- PODANSg7828 [iscS] -> PODANSg09881 [MOCS3]
- PODANSg8981 [URM1] -> PODANSg09881 [MOCS3]; PODANSg3915 [AHP1]
- PODANSg2008 [MOCS2B] --- PODANSg09881 [MOCS3]; PODANSg09551 [MOCS2A]

Genes
- PODANSg7828: hypothetical protein [K04487; EC 2.8.1.7]
- PODANSg2401: hypothetical protein [K01011; EC 2.8.1.1, 2.8.1.2]
- PODANSg7559: hypothetical protein [K01011; EC 2.8.1.1, 2.8.1.2]
- PODANSg8981: hypothetical protein [K12161]
- PODANSg09881: hypothetical protein [K11996; EC 2.7.7.80, 2.8.1.11]
- PODANSg2945: hypothetical protein [K14168; EC 2.7.7.-]
- PODANSg5509: hypothetical protein [K14169]
- PODANSg3915: hypothetical protein [K14171; EC 1.11.1.24]
- PODANSg09551: hypothetical protein [K21232]
- PODANSg2008: hypothetical protein [K03635; EC 2.8.1.12]
- PODANSg5081: hypothetical protein [K03639; EC 4.1.99.22]
